Organism: Durio zibethinus
Source: MapMan bin assignment (PLAZA 5.0)

Genes assigned to this bin (1):
- Duzib168G0370

MapMan bin: RNA processing > RNA surveillance > exosome complex > associated co-factor activities > SUPERKILLER (SKI) regulation complex > associated EXO9 interaction GTPase (SKI7)
Identifier: 16.4.1.2.6.4
Parent bin: RNA processing > RNA surveillance > exosome complex > associated co-factor activities > SUPERKILLER (SKI) regulation complex
